Glycolysis / Gluconeogenesis in Caldisphaera lagunensis DSM 15908
Subsystem of KBase model GCF_000317795.1, a genome-scale metabolic model of Caldisphaera lagunensis DSM 15908. It holds 17 reactions and 26 genes.
The model file names no subsystems; reactions are grouped by the subsystem or pathway that their identifiers have in BiGG, VMH, KEGG or MetaCyc, so a group may be only a fragment of its pathway.

1. ATP:pyruvate 2-O-phosphotransferase, EC 2.7.1.40
   ATP + Pyruvate <=> ADP + Phosphoenolpyruvate + H+  (cytosol)
   Genes: pyk

2. 2-phospho-D-glycerate hydro-lyase (phosphoenolpyruvate-forming), EC 4.2.1.11
   2-Phospho-D-glycerate <=> H2O + Phosphoenolpyruvate  (cytosol)
   Genes: eno

3. glycogen synthase (ADPGlc), EC 2.4.1.21
   ADPglucose + glycogen(n-1) <=> ADP + Glycogen  (cytosol)
   Genes: CALAG_RS03345

4. ATP:beta-D-glucose 6-phosphotransferase, EC 2.7.1.1, 2.7.1.2
   ATP + beta-D-Glucose <=> ADP + H+ + beta-D-Glucose 6-phosphate  (cytosol)
   Genes: CALAG_RS03685

5. 2-Phospho-D-glycerate 2,3-phosphomutase, EC 5.4.2.1, 5.4.2.11, 5.4.2.12
   2-Phospho-D-glycerate <=> 3-Phosphoglycerate  (cytosol)
   Genes: CALAG_RS07110

6. D-glyceraldehyde-3-phosphate:ferredoxin oxidoreductase, EC 1.2.7.5, 1.2.7.6
   H2O + Glyceraldehyde3-phosphate + Oxidizedferredoxin <=> 3 H+ + 3-Phosphoglycerate + Reducedferredoxin  (cytosol)
   Genes: CALAG_RS06345

7. ATP:3-phospho-D-glycerate 1-phosphotransferase, EC 2.7.2.3
   ATP + 3-Phosphoglycerate <=> ADP + 1,3-Bisphospho-D-glycerate  (cytosol)
   Genes: CALAG_RS03600

8. D-Glyceraldehyde-3-phosphate:NAD+ oxidoreductase(phosphorylating), EC 1.2.1.12, 1.2.1.59
   NAD + Phosphate + Glyceraldehyde3-phosphate <=> NADH + H+ + 1,3-Bisphospho-D-glycerate  (cytosol)
   Genes: CALAG_RS03595

9. 3-Phospho-D-glyceroyl phosphate phosphohydrolase, EC 3.6.1.7
   H2O + 1,3-Bisphospho-D-glycerate => Phosphate + H+ + 3-Phosphoglycerate  (cytosol)
   Genes: CALAG_RS03880 and CALAG_RS03875

10. D-Glyceraldehyde-3-phosphate:NADP+ oxidoreductase(phosphorylating), EC 1.2.1.13, 1.2.1.59
   NADPH + H+ + 1,3-Bisphospho-D-glycerate => NADP + Phosphate + Glyceraldehyde3-phosphate  (cytosol)
   Genes: CALAG_RS03595

11. D-glyceraldehyde-3-phosphate aldose-ketose-isomerase, EC 5.3.1.1
   Glyceraldehyde3-phosphate <=> Glycerone-phosphate  (cytosol)
   Genes: tpiA

12. D-glyceraldehyde 3-phosphate:NADP+ oxidoreductase, EC 1.2.1.9
   H2O + NADP + Glyceraldehyde3-phosphate => NADPH + 2 H+ + 3-Phosphoglycerate  (cytosol)
   Genes: CALAG_RS03850

13. Ethanol:NAD+ oxidoreductase, EC 1.1.1.1, 1.1.1.71
   NAD + Ethanol <=> NADH + H+ + Acetaldehyde  (cytosol)
   Genes: CALAG_RS01410 and CALAG_RS02585 and CALAG_RS07660 and CALAG_RS05020 and CALAG_RS04070

14. pyruvate:thiamin diphosphate acetaldehydetransferase (decarboxylating), EC 1.2.4.1, 2.2.1.6, 4.1.1.1
   Pyruvate + TPP + H+ => CO2 + 2-Hydroxyethyl-ThPP  (cytosol)
   Genes: CALAG_RS00730 and CALAG_RS00840

15. Acetate:CoA ligase (AMP-forming), EC 6.2.1.1
   ATP + CoA + Acetate <=> PPi + AMP + Acetyl-CoA + H+  (cytosol)
   Genes: CALAG_RS03690 and CALAG_RS07540 and acs and CALAG_RS00290 and CALAG_RS00610 and CALAG_RS00605

16. acetyl-CoA:enzyme N6-(dihydrolipoyl)lysine S-acetyltransferase, EC 2.3.1.12
   Acetyl-CoA + Dihydrolipoamide <=> CoA + S-Acetyldihydrolipoamide  (cytosol)
   Genes: CALAG_RS01500

17. alpha-D-Glucose 1-phosphate 1,6-phosphomutase, EC 5.4.2.2, 5.4.2.5
   D-glucose-6-phosphate => Glucose-1-phosphate  (cytosol)